Pathway: Terpenoid backbone biosynthesis - Fretibacterium fastidiosum
KEGG pathway sbr00900
Organism: Fretibacterium fastidiosum (Prokaryotes > Bacteria > Synergistota > Fretibacterium)
Projected from a reference pathway through KEGG orthologs, so not all of it need apply to this organism.
Only part of this genome's gene assignments is listed here.
Class: Metabolism > Metabolism of terpenoids and polyketides

## Reactions
1-Deoxy-D-xylulose 5-phosphate => 2-C-Methyl-D-erythritol 4-phosphate. 2-C-Methyl-D-erythritol 4-phosphate + NADP+ <=> 1-Deoxy-D-xylulose 5-phosphate + NADPH + H+ (R05688, EC 1.1.1.267). Catalysed by 1-deoxy-D-xylulose-5-phosphate reductoisomerase: SY1_11250.
2-C-Methyl-D-erythritol 4-phosphate => 4-(Cytidine 5'-diphospho)-2-C-methyl-D-erythritol. 2-C-Methyl-D-erythritol 4-phosphate + CTP <=> 4-(Cytidine 5'-diphospho)-2-C-methyl-D-erythritol + Diphosphate (R05633, EC 2.7.7.60). Catalysed by 2-C-methyl-D-erythritol 4-phosphate cytidylyltransferase / 2-C-methyl-D-erythritol 2,4-cyclodiphosphate synthase: SY1_21340.
2-Phospho-4-(cytidine 5'-diphospho)-2-C-methyl-D-erythritol => 2-C-Methyl-D-erythritol 2,4-cyclodiphosphate. 2-Phospho-4-(cytidine 5'-diphospho)-2-C-methyl-D-erythritol <=> 2-C-Methyl-D-erythritol 2,4-cyclodiphosphate + CMP (R05637, EC 4.6.1.12). Catalysed by 2-C-methyl-D-erythritol 4-phosphate cytidylyltransferase / 2-C-methyl-D-erythritol 2,4-cyclodiphosphate synthase: SY1_21340.
